Cell wall organisation > hemicellulose > heteromannan > modification and degradation > endo-beta-1,4-mannanase
Punica granatum, MapMan bin assignment (PLAZA 5.0)

Identifier: 21.2.3.2.2
Parent bin: Cell wall organisation > hemicellulose > heteromannan > modification and degradation

Genes assigned to this bin (8):
- PGR031G0122
- PGR142G0904
- PGR031G2673
- PGR042G0556
- PGR142G3824
- PGR042G0930
- PGR042G1944
- PGR042G0075
